Path2Models BMID000000141145: beta-Alanine metabolism
Organism: Tetrahymena thermophila (strain SB210)
10 reactions and 9 genes.
The model assigns no subsystems; reactions are grouped by the KEGG pathway of their KEGG reaction, so a group may be only a fragment of its pathway. Arrows are two-way because the pipeline did not curate directions.

1. 5,6-Dihydrouracil:NADP+ oxidoreductase, EC 1.3.1.1, 1.3.1.2
   H(+) + uracil + NADPH <=> NADP(+) + 5,6-dihydrouracil  (intracellular)
   Genes: TTHERM_01250100

2. 5,6-Dihydrouracil:NAD+ oxidoreductase, EC 1.3.1.1
   H(+) + NADH(2-) + uracil <=> 5,6-dihydrouracil + NAD(+)  (intracellular)
   Genes: TTHERM_01250100

3. 4-aminobutanal:NAD+ 1-oxidoreductase, EC 1.2.1.-, 1.2.1.19, 1.2.1.3
   H2O + 4-ammoniobutanal + NAD(+) <=> 2 H(+) + NADH(2-) + 4-aminobutanoate  (intracellular)
   Genes: TTHERM_00405530 or TTHERM_00530250 or TTHERM_00678220

4. 3-Oxopropanoate:NAD+ oxidoreductase (decarboxylating, CoA-acetylating), EC 1.2.1.-, 1.2.1.18, 1.2.1.27
   CoA + 3-oxopropanoate + NAD(+) <=> NADH(2-) + CO(2) + acetyl-CoA(4-)  (intracellular)
   Genes: TTHERM_00299840

5. 3-Oxopropanoate:NADP+ oxidoreductase (decarboxylating, CoA-acetylating), EC 1.2.1.-, 1.2.1.18
   CO(2) + acetyl-CoA(4-) + NADPH <=> CoA + 3-oxopropanoate + NADP(+)  (intracellular)
   Genes: TTHERM_00299840

6. N-Carbamoyl-beta-alanine amidohydrolase, EC 3.5.1.6
   2 H(+) + H2O + N-carbamoyl-beta-alaninate <=> CO(2) + beta-alanine zwitterion + NH4(+)  (intracellular)
   Genes: TTHERM_00400750

7. L-aspartate 1-carboxy-lyase (beta-alanine-forming), EC 4.1.1.11, 4.1.1.15
   H(+) + L-aspartate(1-) <=> CO(2) + beta-alanine zwitterion  (intracellular)
   Genes: TTHERM_00289080

8. 3-aminopropanal:NAD+ oxidoreductase, EC 1.2.1.-, 1.2.1.19, 1.2.1.3, 1.2.1.5, 1.2.1.8
   H2O + 3-ammoniopropanal + NAD(+) <=> 2 H(+) + NADH(2-) + beta-alanine zwitterion  (intracellular)
   Genes: TTHERM_00405530 or TTHERM_00530250 or TTHERM_00678220

9. S-adenosylmethioninamine:spermidine 3-aminopropyltransferase, EC 2.5.1.16, 2.5.1.22
   H(+) + 5'-S-methyl-5'-thioadenosine + spermine(4+) <=> spermidine(3+) + S-adenosylmethioninaminium  (intracellular)
   Genes: TTHERM_00419690

10. 3-Hydroxypropionyl-CoA hydro-lyase, EC 4.2.1.116, 4.2.1.17
   H2O + acryloyl-CoA(4-) <=> 3-hydroxypropanoyl-CoA(4-)  (intracellular)
   Genes: TTHERM_00055990